Leukotriene metabolism in Homo sapiens (part 2 of 11)
Subsystem of ecHumanGEM (ecModels, model), a genome-scale metabolic model of Homo sapiens. It holds 2101 reactions and 206 genes.

191. (No9) (HMR_1120No9)
   2.0276e-07 prot_P21266 [cytosol] + pmet_HMR_1120 [mitochondria] -> 12-oxo-c-LTB3 [mitochondria]
   Genes: GSTM3

192. (No10) (HMR_1120No10)
   2.0276e-07 prot_O14880 [cytosol] + pmet_HMR_1120 [mitochondria] -> 12-oxo-c-LTB3 [mitochondria]
   Genes: MGST3

193. (No11) (HMR_1120No11)
   3.7037e-06 prot_O14684 [cytosol] + pmet_HMR_1120 [mitochondria] -> 12-oxo-c-LTB3 [mitochondria]
   Genes: PTGES

194. (No12) (HMR_1120No12)
   2.0276e-07 prot_P78417 [cytosol] + pmet_HMR_1120 [mitochondria] -> 12-oxo-c-LTB3 [mitochondria]
   Genes: GSTO1

195. (No13) (HMR_1120No13)
   2.0276e-07 prot_O60760 [cytosol] + pmet_HMR_1120 [mitochondria] -> 12-oxo-c-LTB3 [mitochondria]
   Genes: HPGDS

196. (No14) (HMR_1120No14)
   2.0276e-07 prot_Q03013 [cytosol] + pmet_HMR_1120 [mitochondria] -> 12-oxo-c-LTB3 [mitochondria]
   Genes: GSTM4

197. (No15) (HMR_1120No15)
   2.0276e-07 prot_O15217 [cytosol] + pmet_HMR_1120 [mitochondria] -> 12-oxo-c-LTB3 [mitochondria]
   Genes: GSTA4

198. (No16) (HMR_1120No16)
   2.0276e-07 prot_Q16772 [cytosol] + pmet_HMR_1120 [mitochondria] -> 12-oxo-c-LTB3 [mitochondria]
   Genes: GSTA3

199. (No17) (HMR_1120No17)
   2.0276e-07 prot_Q7RTV2 [cytosol] + pmet_HMR_1120 [mitochondria] -> 12-oxo-c-LTB3 [mitochondria]
   Genes: GSTA5

200. (No18) (HMR_1120No18)
   2.0276e-07 prot_Q9Y2Q3 [cytosol] + pmet_HMR_1120 [mitochondria] -> 12-oxo-c-LTB3 [mitochondria]
   Genes: GSTK1

201. (No19) (HMR_1120No19)
   2.0276e-07 prot_P28161 [cytosol] + pmet_HMR_1120 [mitochondria] -> 12-oxo-c-LTB3 [mitochondria]
   Genes: GSTM2

202. (No20) (HMR_1120No20)
   2.0276e-07 prot_P08263 [cytosol] + pmet_HMR_1120 [mitochondria] -> 12-oxo-c-LTB3 [mitochondria]
   Genes: GSTA1

203. (No21) (HMR_1120No21)
   2.0276e-07 prot_P09210 [cytosol] + pmet_HMR_1120 [mitochondria] -> 12-oxo-c-LTB3 [mitochondria]
   Genes: GSTA2

204. (No2) (HMR_1101No2)
   1.1292e-06 prot_P16152 [cytosol] + pmet_HMR_1101 [mitochondria] -> 12-keto-LTB4 [mitochondria] + H+ [mitochondria] + NADH [mitochondria]
   Genes: CBR1

205. (No3) (HMR_1101No3)
   1.1292e-06 prot_O75828 [cytosol] + pmet_HMR_1101 [mitochondria] -> 12-keto-LTB4 [mitochondria] + H+ [mitochondria] + NADH [mitochondria]
   Genes: CBR3

206. (arm) (arm_HMR_1102)
   leukotriene B4 + NADP+ -> pmet_HMR_1102  (mitochondria)
   Genes: DHRS4 or CBR1 or CBR3

207. (No1) (HMR_1102No1)
   1.1292e-06 prot_Q9BTZ2 [cytosol] + pmet_HMR_1102 [mitochondria] -> 12-keto-LTB4 [mitochondria] + H+ [mitochondria] + NADPH [mitochondria]
   Genes: DHRS4

208. (No2) (HMR_1102No2)
   1.1292e-06 prot_P16152 [cytosol] + pmet_HMR_1102 [mitochondria] -> 12-keto-LTB4 [mitochondria] + H+ [mitochondria] + NADPH [mitochondria]
   Genes: CBR1

209. (No3) (HMR_1102No3)
   1.1292e-06 prot_O75828 [cytosol] + pmet_HMR_1102 [mitochondria] -> 12-keto-LTB4 [mitochondria] + H+ [mitochondria] + NADPH [mitochondria]
   Genes: CBR3

210. (arm) (arm_HMR_1103)
   leukotriene B4 + NAD+ -> pmet_HMR_1103  (endoplasmic reticulum)
   Genes: DHRS4 or CBR1 or CBR3

211. (No1) (HMR_1103No1)
   1.1292e-06 prot_Q9BTZ2 [cytosol] + pmet_HMR_1103 [endoplasmic reticulum] -> 12-keto-LTB4 [endoplasmic reticulum] + H+ [endoplasmic reticulum] + NADH [endoplasmic reticulum]
   Genes: DHRS4

212. (arm) (arm_HMR_1108)
   12-keto-LTB4 + H+ + NADPH + O2 -> pmet_HMR_1108  (endoplasmic reticulum)
   Genes: CYP4F11 or CYP4F22 or CYP4F2 or CYP4F8 or CYP4F3

213. (No1) (HMR_1108No1)
   0.0006065 prot_Q9HBI6 [cytosol] + pmet_HMR_1108 [endoplasmic reticulum] -> 12-oxo-20-hydroxy-LTB4 [endoplasmic reticulum] + H2O [endoplasmic reticulum] + NADP+ [endoplasmic reticulum]
   Genes: CYP4F11

214. (arm) (arm_HMR_1110)
   12-oxo-20-hydroxy-LTB4 + H+ + NADPH + O2 -> pmet_HMR_1110  (endoplasmic reticulum)
   Genes: CYP4F11 or CYP4F22 or CYP4F2 or CYP4F8 or CYP4F3

215. (No1) (HMR_1110No1)
   0.0006065 prot_Q9HBI6 [cytosol] + pmet_HMR_1110 [endoplasmic reticulum] -> 12-oxo-20-dihydroxy-LTB4 [endoplasmic reticulum] + H2O [endoplasmic reticulum] + NADP+ [endoplasmic reticulum]
   Genes: CYP4F11

216. (arm) (arm_HMR_1112)
   12-oxo-20-dihydroxy-LTB4 + H+ + NADPH + O2 -> pmet_HMR_1112  (endoplasmic reticulum)
   Genes: CYP4F11 or CYP4F22 or CYP4F2 or CYP4F8 or CYP4F3

217. (No1) (HMR_1112No1)
   0.0006065 prot_Q9HBI6 [cytosol] + pmet_HMR_1112 [endoplasmic reticulum] -> 12-oxo-20-trihydroxy-LTB4 [endoplasmic reticulum] + H2O [endoplasmic reticulum] + NADP+ [endoplasmic reticulum]
   Genes: CYP4F11

218. (reversible) (HMR_1115_REV)
   12-oxo-20-trihydroxy-LTB4 -> 12-oxo-20-carboxy-LTB4 + H+ + H2O  (endoplasmic reticulum)

219. HMR_1115
   12-oxo-20-carboxy-LTB4 + H+ + H2O -> 12-oxo-20-trihydroxy-LTB4  (endoplasmic reticulum)

220. (reversible) (arm) (arm_HMR_1117_REV)
   12-oxo-20-carboxy-LTB4 + H+ + NADPH -> pmet_HMR_1117_REV  (endoplasmic reticulum)
   Genes: DHRS4 or CBR1 or CBR3

221. (reversible) (No1) (HMR_1117_REVNo1)
   1.5518e-06 prot_Q9BTZ2 [cytosol] + pmet_HMR_1117_REV [endoplasmic reticulum] -> 12-oxo-10,11-dihydro-20-COOH-LTB4 [endoplasmic reticulum] + NADP+ [endoplasmic reticulum]
   Genes: DHRS4

222. (arm) (arm_HMR_1117)
   12-oxo-10,11-dihydro-20-COOH-LTB4 + NADP+ -> pmet_HMR_1117  (endoplasmic reticulum)
   Genes: DHRS4 or CBR1 or CBR3

223. (No1) (HMR_1117No1)
   1.1292e-06 prot_Q9BTZ2 [cytosol] + pmet_HMR_1117 [endoplasmic reticulum] -> 12-oxo-20-carboxy-LTB4 [endoplasmic reticulum] + H+ [endoplasmic reticulum] + NADPH [endoplasmic reticulum]
   Genes: DHRS4

224. (No2) (HMR_1117No2)
   1.1292e-06 prot_P16152 [cytosol] + pmet_HMR_1117 [endoplasmic reticulum] -> 12-oxo-20-carboxy-LTB4 [endoplasmic reticulum] + H+ [endoplasmic reticulum] + NADPH [endoplasmic reticulum]
   Genes: CBR1

225. (No3) (HMR_1117No3)
   1.1292e-06 prot_O75828 [cytosol] + pmet_HMR_1117 [endoplasmic reticulum] -> 12-oxo-20-carboxy-LTB4 [endoplasmic reticulum] + H+ [endoplasmic reticulum] + NADPH [endoplasmic reticulum]
   Genes: CBR3

226. (reversible) (No2) (HMR_1117_REVNo2)
   1.5518e-06 prot_P16152 [cytosol] + pmet_HMR_1117_REV [endoplasmic reticulum] -> 12-oxo-10,11-dihydro-20-COOH-LTB4 [endoplasmic reticulum] + NADP+ [endoplasmic reticulum]
   Genes: CBR1

227. (reversible) (No3) (HMR_1117_REVNo3)
   1.5518e-06 prot_O75828 [cytosol] + pmet_HMR_1117_REV [endoplasmic reticulum] -> 12-oxo-10,11-dihydro-20-COOH-LTB4 [endoplasmic reticulum] + NADP+ [endoplasmic reticulum]
   Genes: CBR3

228. (No2) (HMR_1112No2)
   0.00010808 prot_Q6NT55 [cytosol] + pmet_HMR_1112 [endoplasmic reticulum] -> 12-oxo-20-trihydroxy-LTB4 [endoplasmic reticulum] + H2O [endoplasmic reticulum] + NADP+ [endoplasmic reticulum]
   Genes: CYP4F22

229. (No3) (HMR_1112No3)
   0.0006065 prot_P78329 [cytosol] + pmet_HMR_1112 [endoplasmic reticulum] -> 12-oxo-20-trihydroxy-LTB4 [endoplasmic reticulum] + H2O [endoplasmic reticulum] + NADP+ [endoplasmic reticulum]
   Genes: CYP4F2

230. (No4) (HMR_1112No4)
   0.00010808 prot_P98187 [cytosol] + pmet_HMR_1112 [endoplasmic reticulum] -> 12-oxo-20-trihydroxy-LTB4 [endoplasmic reticulum] + H2O [endoplasmic reticulum] + NADP+ [endoplasmic reticulum]
   Genes: CYP4F8

231. (No5) (HMR_1112No5)
   1.177e-05 prot_Q08477 [cytosol] + pmet_HMR_1112 [endoplasmic reticulum] -> 12-oxo-20-trihydroxy-LTB4 [endoplasmic reticulum] + H2O [endoplasmic reticulum] + NADP+ [endoplasmic reticulum]
   Genes: CYP4F3

232. (No2) (HMR_1110No2)
   0.00010808 prot_Q6NT55 [cytosol] + pmet_HMR_1110 [endoplasmic reticulum] -> 12-oxo-20-dihydroxy-LTB4 [endoplasmic reticulum] + H2O [endoplasmic reticulum] + NADP+ [endoplasmic reticulum]
   Genes: CYP4F22

233. (No3) (HMR_1110No3)
   0.0006065 prot_P78329 [cytosol] + pmet_HMR_1110 [endoplasmic reticulum] -> 12-oxo-20-dihydroxy-LTB4 [endoplasmic reticulum] + H2O [endoplasmic reticulum] + NADP+ [endoplasmic reticulum]
   Genes: CYP4F2

234. (No4) (HMR_1110No4)
   0.00010808 prot_P98187 [cytosol] + pmet_HMR_1110 [endoplasmic reticulum] -> 12-oxo-20-dihydroxy-LTB4 [endoplasmic reticulum] + H2O [endoplasmic reticulum] + NADP+ [endoplasmic reticulum]
   Genes: CYP4F8

235. (No5) (HMR_1110No5)
   1.177e-05 prot_Q08477 [cytosol] + pmet_HMR_1110 [endoplasmic reticulum] -> 12-oxo-20-dihydroxy-LTB4 [endoplasmic reticulum] + H2O [endoplasmic reticulum] + NADP+ [endoplasmic reticulum]
   Genes: CYP4F3

236. (No2) (HMR_1108No2)
   0.00010808 prot_Q6NT55 [cytosol] + pmet_HMR_1108 [endoplasmic reticulum] -> 12-oxo-20-hydroxy-LTB4 [endoplasmic reticulum] + H2O [endoplasmic reticulum] + NADP+ [endoplasmic reticulum]
   Genes: CYP4F22

237. (No3) (HMR_1108No3)
   0.0006065 prot_P78329 [cytosol] + pmet_HMR_1108 [endoplasmic reticulum] -> 12-oxo-20-hydroxy-LTB4 [endoplasmic reticulum] + H2O [endoplasmic reticulum] + NADP+ [endoplasmic reticulum]
   Genes: CYP4F2

238. (No4) (HMR_1108No4)
   0.00010808 prot_P98187 [cytosol] + pmet_HMR_1108 [endoplasmic reticulum] -> 12-oxo-20-hydroxy-LTB4 [endoplasmic reticulum] + H2O [endoplasmic reticulum] + NADP+ [endoplasmic reticulum]
   Genes: CYP4F8

239. (No5) (HMR_1108No5)
   1.177e-05 prot_Q08477 [cytosol] + pmet_HMR_1108 [endoplasmic reticulum] -> 12-oxo-20-hydroxy-LTB4 [endoplasmic reticulum] + H2O [endoplasmic reticulum] + NADP+ [endoplasmic reticulum]
   Genes: CYP4F3

240. (arm) (arm_HMR_1121)
   12-keto-LTB4 + GSH -> pmet_HMR_1121  (endoplasmic reticulum)
   Genes: MGST1 or GSTO2 or GSTP1 or MGST2 or GSTT2 or GSTZ1 or GSTT2B or GSTM1 or GSTM5 or GSTM3 or MGST3 or PTGES or GSTO1 or HPGDS or GSTM4 or GSTA4 or GSTA3 or GSTA5 or GSTK1 or GSTM2 or GSTA1 or GSTA2

241. (No1) (HMR_1121No1)
   2.0276e-07 prot_P10620 [cytosol] + pmet_HMR_1121 [endoplasmic reticulum] -> 12-oxo-c-LTB3 [endoplasmic reticulum]
   Genes: MGST1

242. (reversible) (arm) (arm_HMR_1121_REV)
   12-oxo-c-LTB3 -> pmet_HMR_1121_REV  (endoplasmic reticulum)
   Genes: MGST1 or GSTO2 or GSTP1 or MGST2 or GSTT2 or GSTZ1 or GSTT2B or GSTM1 or GSTM5 or GSTM3 or MGST3 or PTGES or GSTO1 or HPGDS or GSTM4 or GSTA4 or GSTA3 or GSTA5 or GSTK1 or GSTM2 or GSTA1 or GSTA2

243. (reversible) (No1) (HMR_1121_REVNo1)
   2.8935e-08 prot_P10620 [cytosol] + pmet_HMR_1121_REV [endoplasmic reticulum] -> 12-keto-LTB4 [endoplasmic reticulum] + GSH [endoplasmic reticulum]
   Genes: MGST1

244. (reversible) (No2) (HMR_1121_REVNo2)
   2.8935e-08 prot_Q9H4Y5 [cytosol] + pmet_HMR_1121_REV [endoplasmic reticulum] -> 12-keto-LTB4 [endoplasmic reticulum] + GSH [endoplasmic reticulum]
   Genes: GSTO2

245. (reversible) (No3) (HMR_1121_REVNo3)
   2.8935e-08 prot_P09211 [cytosol] + pmet_HMR_1121_REV [endoplasmic reticulum] -> 12-keto-LTB4 [endoplasmic reticulum] + GSH [endoplasmic reticulum]
   Genes: GSTP1

246. (reversible) (No4) (HMR_1121_REVNo4)
   2.8935e-08 prot_Q99735 [cytosol] + pmet_HMR_1121_REV [endoplasmic reticulum] -> 12-keto-LTB4 [endoplasmic reticulum] + GSH [endoplasmic reticulum]
   Genes: MGST2

247. (reversible) (No5) (HMR_1121_REVNo5)
   2.8935e-08 prot_O43708 [cytosol] + pmet_HMR_1121_REV [endoplasmic reticulum] -> 12-keto-LTB4 [endoplasmic reticulum] + GSH [endoplasmic reticulum]
   Genes: GSTZ1

248. (reversible) (No6) (HMR_1121_REVNo6)
   2.8935e-08 prot_P0CG30 [cytosol] + pmet_HMR_1121_REV [endoplasmic reticulum] -> 12-keto-LTB4 [endoplasmic reticulum] + GSH [endoplasmic reticulum]
   Genes: GSTT2B

249. (reversible) (No7) (HMR_1121_REVNo7)
   2.8935e-08 prot_P09488 [cytosol] + pmet_HMR_1121_REV [endoplasmic reticulum] -> 12-keto-LTB4 [endoplasmic reticulum] + GSH [endoplasmic reticulum]
   Genes: GSTM1

250. (reversible) (No8) (HMR_1121_REVNo8)
   2.8935e-08 prot_P46439 [cytosol] + pmet_HMR_1121_REV [endoplasmic reticulum] -> 12-keto-LTB4 [endoplasmic reticulum] + GSH [endoplasmic reticulum]
   Genes: GSTM5

251. (reversible) (No9) (HMR_1121_REVNo9)
   2.8935e-08 prot_P21266 [cytosol] + pmet_HMR_1121_REV [endoplasmic reticulum] -> 12-keto-LTB4 [endoplasmic reticulum] + GSH [endoplasmic reticulum]
   Genes: GSTM3

252. (reversible) (No10) (HMR_1121_REVNo10)
   2.8935e-08 prot_O14880 [cytosol] + pmet_HMR_1121_REV [endoplasmic reticulum] -> 12-keto-LTB4 [endoplasmic reticulum] + GSH [endoplasmic reticulum]
   Genes: MGST3

253. (reversible) (No11) (HMR_1121_REVNo11)
   3.7037e-06 prot_O14684 [cytosol] + pmet_HMR_1121_REV [endoplasmic reticulum] -> 12-keto-LTB4 [endoplasmic reticulum] + GSH [endoplasmic reticulum]
   Genes: PTGES

254. (reversible) (No12) (HMR_1121_REVNo12)
   2.8935e-08 prot_P78417 [cytosol] + pmet_HMR_1121_REV [endoplasmic reticulum] -> 12-keto-LTB4 [endoplasmic reticulum] + GSH [endoplasmic reticulum]
   Genes: GSTO1

255. (reversible) (No13) (HMR_1121_REVNo13)
   2.8935e-08 prot_O60760 [cytosol] + pmet_HMR_1121_REV [endoplasmic reticulum] -> 12-keto-LTB4 [endoplasmic reticulum] + GSH [endoplasmic reticulum]
   Genes: HPGDS

256. (reversible) (No14) (HMR_1121_REVNo14)
   2.8935e-08 prot_Q03013 [cytosol] + pmet_HMR_1121_REV [endoplasmic reticulum] -> 12-keto-LTB4 [endoplasmic reticulum] + GSH [endoplasmic reticulum]
   Genes: GSTM4

257. (reversible) (No15) (HMR_1121_REVNo15)
   2.8935e-08 prot_O15217 [cytosol] + pmet_HMR_1121_REV [endoplasmic reticulum] -> 12-keto-LTB4 [endoplasmic reticulum] + GSH [endoplasmic reticulum]
   Genes: GSTA4

258. (reversible) (No16) (HMR_1121_REVNo16)
   2.8935e-08 prot_Q16772 [cytosol] + pmet_HMR_1121_REV [endoplasmic reticulum] -> 12-keto-LTB4 [endoplasmic reticulum] + GSH [endoplasmic reticulum]
   Genes: GSTA3

259. (reversible) (No17) (HMR_1121_REVNo17)
   2.8935e-08 prot_Q7RTV2 [cytosol] + pmet_HMR_1121_REV [endoplasmic reticulum] -> 12-keto-LTB4 [endoplasmic reticulum] + GSH [endoplasmic reticulum]
   Genes: GSTA5

260. (reversible) (No18) (HMR_1121_REVNo18)
   2.8935e-08 prot_Q9Y2Q3 [cytosol] + pmet_HMR_1121_REV [endoplasmic reticulum] -> 12-keto-LTB4 [endoplasmic reticulum] + GSH [endoplasmic reticulum]
   Genes: GSTK1

261. (reversible) (No19) (HMR_1121_REVNo19)
   2.8935e-08 prot_P28161 [cytosol] + pmet_HMR_1121_REV [endoplasmic reticulum] -> 12-keto-LTB4 [endoplasmic reticulum] + GSH [endoplasmic reticulum]
   Genes: GSTM2

262. (reversible) (No20) (HMR_1121_REVNo20)
   2.8935e-08 prot_P08263 [cytosol] + pmet_HMR_1121_REV [endoplasmic reticulum] -> 12-keto-LTB4 [endoplasmic reticulum] + GSH [endoplasmic reticulum]
   Genes: GSTA1

263. (reversible) (No21) (HMR_1121_REVNo21)
   2.8935e-08 prot_P09210 [cytosol] + pmet_HMR_1121_REV [endoplasmic reticulum] -> 12-keto-LTB4 [endoplasmic reticulum] + GSH [endoplasmic reticulum]
   Genes: GSTA2

264. (No2) (HMR_1121No2)
   2.0276e-07 prot_Q9H4Y5 [cytosol] + pmet_HMR_1121 [endoplasmic reticulum] -> 12-oxo-c-LTB3 [endoplasmic reticulum]
   Genes: GSTO2

265. (No3) (HMR_1121No3)
   2.0276e-07 prot_P09211 [cytosol] + pmet_HMR_1121 [endoplasmic reticulum] -> 12-oxo-c-LTB3 [endoplasmic reticulum]
   Genes: GSTP1

266. (No4) (HMR_1121No4)
   2.0276e-07 prot_Q99735 [cytosol] + pmet_HMR_1121 [endoplasmic reticulum] -> 12-oxo-c-LTB3 [endoplasmic reticulum]
   Genes: MGST2

267. (No5) (HMR_1121No5)
   2.0276e-07 prot_O43708 [cytosol] + pmet_HMR_1121 [endoplasmic reticulum] -> 12-oxo-c-LTB3 [endoplasmic reticulum]
   Genes: GSTZ1

268. (No6) (HMR_1121No6)
   2.0276e-07 prot_P0CG30 [cytosol] + pmet_HMR_1121 [endoplasmic reticulum] -> 12-oxo-c-LTB3 [endoplasmic reticulum]
   Genes: GSTT2B

269. (No7) (HMR_1121No7)
   2.0276e-07 prot_P09488 [cytosol] + pmet_HMR_1121 [endoplasmic reticulum] -> 12-oxo-c-LTB3 [endoplasmic reticulum]
   Genes: GSTM1

270. (No8) (HMR_1121No8)
   2.0276e-07 prot_P46439 [cytosol] + pmet_HMR_1121 [endoplasmic reticulum] -> 12-oxo-c-LTB3 [endoplasmic reticulum]
   Genes: GSTM5

271. (No9) (HMR_1121No9)
   2.0276e-07 prot_P21266 [cytosol] + pmet_HMR_1121 [endoplasmic reticulum] -> 12-oxo-c-LTB3 [endoplasmic reticulum]
   Genes: GSTM3

272. (No10) (HMR_1121No10)
   2.0276e-07 prot_O14880 [cytosol] + pmet_HMR_1121 [endoplasmic reticulum] -> 12-oxo-c-LTB3 [endoplasmic reticulum]
   Genes: MGST3

273. (No11) (HMR_1121No11)
   3.7037e-06 prot_O14684 [cytosol] + pmet_HMR_1121 [endoplasmic reticulum] -> 12-oxo-c-LTB3 [endoplasmic reticulum]
   Genes: PTGES

274. (No12) (HMR_1121No12)
   2.0276e-07 prot_P78417 [cytosol] + pmet_HMR_1121 [endoplasmic reticulum] -> 12-oxo-c-LTB3 [endoplasmic reticulum]
   Genes: GSTO1

275. (No13) (HMR_1121No13)
   2.0276e-07 prot_O60760 [cytosol] + pmet_HMR_1121 [endoplasmic reticulum] -> 12-oxo-c-LTB3 [endoplasmic reticulum]
   Genes: HPGDS

276. (No14) (HMR_1121No14)
   2.0276e-07 prot_Q03013 [cytosol] + pmet_HMR_1121 [endoplasmic reticulum] -> 12-oxo-c-LTB3 [endoplasmic reticulum]
   Genes: GSTM4

277. (No15) (HMR_1121No15)
   2.0276e-07 prot_O15217 [cytosol] + pmet_HMR_1121 [endoplasmic reticulum] -> 12-oxo-c-LTB3 [endoplasmic reticulum]
   Genes: GSTA4

278. (No16) (HMR_1121No16)
   2.0276e-07 prot_Q16772 [cytosol] + pmet_HMR_1121 [endoplasmic reticulum] -> 12-oxo-c-LTB3 [endoplasmic reticulum]
   Genes: GSTA3

279. (No17) (HMR_1121No17)
   2.0276e-07 prot_Q7RTV2 [cytosol] + pmet_HMR_1121 [endoplasmic reticulum] -> 12-oxo-c-LTB3 [endoplasmic reticulum]
   Genes: GSTA5

280. (No18) (HMR_1121No18)
   2.0276e-07 prot_Q9Y2Q3 [cytosol] + pmet_HMR_1121 [endoplasmic reticulum] -> 12-oxo-c-LTB3 [endoplasmic reticulum]
   Genes: GSTK1

281. (No19) (HMR_1121No19)
   2.0276e-07 prot_P28161 [cytosol] + pmet_HMR_1121 [endoplasmic reticulum] -> 12-oxo-c-LTB3 [endoplasmic reticulum]
   Genes: GSTM2

282. (No20) (HMR_1121No20)
   2.0276e-07 prot_P08263 [cytosol] + pmet_HMR_1121 [endoplasmic reticulum] -> 12-oxo-c-LTB3 [endoplasmic reticulum]
   Genes: GSTA1

283. (No21) (HMR_1121No21)
   2.0276e-07 prot_P09210 [cytosol] + pmet_HMR_1121 [endoplasmic reticulum] -> 12-oxo-c-LTB3 [endoplasmic reticulum]
   Genes: GSTA2

284. (No2) (HMR_1103No2)
   1.1292e-06 prot_P16152 [cytosol] + pmet_HMR_1103 [endoplasmic reticulum] -> 12-keto-LTB4 [endoplasmic reticulum] + H+ [endoplasmic reticulum] + NADH [endoplasmic reticulum]
   Genes: CBR1

285. (No3) (HMR_1103No3)
   1.1292e-06 prot_O75828 [cytosol] + pmet_HMR_1103 [endoplasmic reticulum] -> 12-keto-LTB4 [endoplasmic reticulum] + H+ [endoplasmic reticulum] + NADH [endoplasmic reticulum]
   Genes: CBR3

286. (arm) (arm_HMR_1105)
   leukotriene B4 + NADP+ -> pmet_HMR_1105  (peroxisome)
   Genes: DHRS4 or CBR1 or CBR3

287. (No1) (HMR_1105No1)
   1.1292e-06 prot_Q9BTZ2 [cytosol] + pmet_HMR_1105 [peroxisome] -> 12-keto-LTB4 [peroxisome] + H+ [peroxisome] + NADPH [peroxisome]
   Genes: DHRS4

288. (arm) (arm_HMR_1122)
   12-keto-LTB4 + GSH -> pmet_HMR_1122  (peroxisome)
   Genes: MGST1 or GSTO2 or GSTP1 or MGST2 or GSTT2 or GSTZ1 or GSTT2B or GSTM1 or GSTM5 or GSTM3 or MGST3 or PTGES or GSTO1 or HPGDS or GSTM4 or GSTA4 or GSTA3 or GSTA5 or GSTK1 or GSTM2 or GSTA1 or GSTA2

289. (No1) (HMR_1122No1)
   2.0276e-07 prot_P10620 [cytosol] + pmet_HMR_1122 [peroxisome] -> 12-oxo-c-LTB3 [peroxisome]
   Genes: MGST1

290. (reversible) (arm) (arm_HMR_1122_REV)
   12-oxo-c-LTB3 -> pmet_HMR_1122_REV  (peroxisome)
   Genes: MGST1 or GSTO2 or GSTP1 or MGST2 or GSTT2 or GSTZ1 or GSTT2B or GSTM1 or GSTM5 or GSTM3 or MGST3 or PTGES or GSTO1 or HPGDS or GSTM4 or GSTA4 or GSTA3 or GSTA5 or GSTK1 or GSTM2 or GSTA1 or GSTA2

291. (reversible) (No1) (HMR_1122_REVNo1)
   2.8935e-08 prot_P10620 [cytosol] + pmet_HMR_1122_REV [peroxisome] -> 12-keto-LTB4 [peroxisome] + GSH [peroxisome]
   Genes: MGST1

292. (arm) (arm_HMR_1230)
   12-keto-LTB4 + H+ + NADH -> pmet_HMR_1230  (peroxisome)
   Genes: PTGR1 or HSD17B12 or TECRL

293. (No1) (HMR_1230No1)
   1.7361e-06 prot_Q14914 [cytosol] + pmet_HMR_1230 [peroxisome] -> 10,11-dihydro-12-oxo-LTB4 [peroxisome] + NAD+ [peroxisome]
   Genes: PTGR1

294. (arm) (arm_HMR_1233)
   10,11-dihydro-12-oxo-LTB4 + H+ + NADPH -> pmet_HMR_1233  (peroxisome)
   Genes: DHRS4 or CBR1 or CBR3

295. (No1) (HMR_1233No1)
   1.5518e-06 prot_Q9BTZ2 [cytosol] + pmet_HMR_1233 [peroxisome] -> 10,11-dihydro-LTB4 [peroxisome] + NADP+ [peroxisome]
   Genes: DHRS4

296. (reversible) (arm) (arm_HMR_1266_REV)
   10,11-dihydro-LTB4 + ATP + CoA -> pmet_HMR_1266_REV  (peroxisome)
   Genes: ACSL4 or ACSBG1 or ACSL3 or ACSBG2 or SLC27A2 or ACSL1 or ACSL6 or ACSL5 or MEIKIN

297. (reversible) (No1) (HMR_1266_REVNo1)
   4.6296e-05 prot_O60488 [cytosol] + pmet_HMR_1266_REV [peroxisome] -> 10,11-dihydro-LTB4-CoA [peroxisome] + AMP [peroxisome] + PPi [peroxisome]
   Genes: ACSL4

298. (arm) (arm_HMR_1266)
   10,11-dihydro-LTB4-CoA + AMP + PPi -> pmet_HMR_1266  (peroxisome)
   Genes: ACSL4 or ACSBG1 or ACSL3 or ACSBG2 or SLC27A2 or ACSL1 or ACSL6 or ACSL5 or MEIKIN

299. (No1) (HMR_1266No1)
   4.6296e-05 prot_O60488 [cytosol] + pmet_HMR_1266 [peroxisome] -> 10,11-dihydro-LTB4 [peroxisome] + ATP [peroxisome] + CoA [peroxisome]
   Genes: ACSL4

300. (No2) (HMR_1266No2)
   4.6296e-05 prot_Q96GR2 [cytosol] + pmet_HMR_1266 [peroxisome] -> 10,11-dihydro-LTB4 [peroxisome] + ATP [peroxisome] + CoA [peroxisome]
   Genes: ACSBG1

301. (No3) (HMR_1266No3)
   4.6296e-05 prot_O95573 [cytosol] + pmet_HMR_1266 [peroxisome] -> 10,11-dihydro-LTB4 [peroxisome] + ATP [peroxisome] + CoA [peroxisome]
   Genes: ACSL3

302. (No4) (HMR_1266No4)
   4.6296e-05 prot_Q5FVE4 [cytosol] + pmet_HMR_1266 [peroxisome] -> 10,11-dihydro-LTB4 [peroxisome] + ATP [peroxisome] + CoA [peroxisome]
   Genes: ACSBG2

303. (No5) (HMR_1266No5)
   4.6296e-05 prot_O14975 [cytosol] + pmet_HMR_1266 [peroxisome] -> 10,11-dihydro-LTB4 [peroxisome] + ATP [peroxisome] + CoA [peroxisome]
   Genes: SLC27A2

304. (No6) (HMR_1266No6)
   4.6296e-05 prot_P33121 [cytosol] + pmet_HMR_1266 [peroxisome] -> 10,11-dihydro-LTB4 [peroxisome] + ATP [peroxisome] + CoA [peroxisome]
   Genes: ACSL1

305. (No7) (HMR_1266No7)
   4.6296e-05 prot_Q9UKU0 [cytosol] + pmet_HMR_1266 [peroxisome] -> 10,11-dihydro-LTB4 [peroxisome] + ATP [peroxisome] + CoA [peroxisome]
   Genes: ACSL6

306. (No8) (HMR_1266No8)
   4.6296e-05 prot_Q9ULC5 [cytosol] + pmet_HMR_1266 [peroxisome] -> 10,11-dihydro-LTB4 [peroxisome] + ATP [peroxisome] + CoA [peroxisome]
   Genes: ACSL5

307. (No9) (HMR_1266No9)
   4.6296e-05 prot_A0A087WXM9 [cytosol] + pmet_HMR_1266 [peroxisome] -> 10,11-dihydro-LTB4 [peroxisome] + ATP [peroxisome] + CoA [peroxisome]
   Genes: MEIKIN

308. (arm) (arm_HMR_1271)
   10,11-dihydro-LTB4-CoA + O2 -> pmet_HMR_1271  (peroxisome)
   Genes: ACOX3 or ACOX1

309. (No1) (HMR_1271No1)
   8.0051e-05 prot_O15254 [cytosol] + pmet_HMR_1271 [peroxisome] -> 5(S),12(R)-dihydroxy-eicosa-2,8-trans-6,14-cis-tetraenoyl-CoA [peroxisome] + H2O2 [peroxisome]
   Genes: ACOX3

310. (No1) (HMR_1273No1)
   5(S),12(R)-dihydroxy-eicosa-2,8-trans-6,14-cis-tetraenoyl-CoA [peroxisome] + H2O [peroxisome] + 3.858e-09 prot_P40939 [cytosol] + 3.858e-09 prot_Q08426 [cytosol] + 3.858e-09 prot_O75521 [cytosol] + 3.858e-09 prot_P42126 [cytosol] -> 3(S),5(S),12(R)-trihydroxy-eicosa-8-trans-6,14-cis-trienoyl-CoA [peroxisome]
   Genes: HADHA and EHHADH and ECI1 and ECI2

311. (No1) (HMR_1275No1)
   3(S),5(S),12(R)-trihydroxy-eicosa-8-trans-6,14-cis-trienoyl-CoA [peroxisome] + NAD+ [peroxisome] + 1.5288e-07 prot_Q08426 [cytosol] + 1.5288e-07 prot_P09110 [cytosol] + 1.5288e-07 prot_P51659 [cytosol] -> 3-oxo-5(S),12(R)-dihydroxy-eicosa-8-trans-6,14-cis-trienoyl-CoA [peroxisome] + H+ [peroxisome] + NADH [peroxisome]
   Genes: ACAA1 and EHHADH and HSD17B4

312. (No1) (HMR_1277No1)
   3-oxo-5(S),12(R)-dihydroxy-eicosa-8-trans-6,14-cis-trienoyl-CoA [peroxisome] + CoA [peroxisome] + 1.8769e-05 prot_P09110 [cytosol] + 1.8769e-05 prot_Q9ULV0 [cytosol] -> 3(S),10(R)-OH-octadeca-6-trans-4,12-cis-trienoyl-CoA [peroxisome] + acetyl-CoA [peroxisome]
   Genes: ACAA1 and MYO5B

313. (arm) (arm_HMR_1279)
   3(S),10(R)-OH-octadeca-6-trans-4,12-cis-trienoyl-CoA + H2O -> pmet_HMR_1279  (peroxisome)
   Genes: ACOT7 or ACOT2 or BAAT or ACOT4 or ACOT1 or ACOT6

314. (No1) (HMR_1279No1)
   1.5964e-07 prot_O00154 [cytosol] + pmet_HMR_1279 [peroxisome] -> 3(S),10(R)-OH-octadeca-6-trans-4,12-cis-trienoate [peroxisome] + CoA [peroxisome] + H+ [peroxisome]
   Genes: ACOT7

315. (No2) (HMR_1279No2)
   1.5964e-07 prot_P49753 [cytosol] + pmet_HMR_1279 [peroxisome] -> 3(S),10(R)-OH-octadeca-6-trans-4,12-cis-trienoate [peroxisome] + CoA [peroxisome] + H+ [peroxisome]
   Genes: ACOT2

316. (No3) (HMR_1279No3)
   1.4172e-07 prot_Q14032 [cytosol] + pmet_HMR_1279 [peroxisome] -> 3(S),10(R)-OH-octadeca-6-trans-4,12-cis-trienoate [peroxisome] + CoA [peroxisome] + H+ [peroxisome]
   Genes: BAAT

317. (No4) (HMR_1279No4)
   1.5964e-07 prot_Q8N9L9 [cytosol] + pmet_HMR_1279 [peroxisome] -> 3(S),10(R)-OH-octadeca-6-trans-4,12-cis-trienoate [peroxisome] + CoA [peroxisome] + H+ [peroxisome]
   Genes: ACOT4

318. (No5) (HMR_1279No5)
   1.5964e-07 prot_Q86TX2 [cytosol] + pmet_HMR_1279 [peroxisome] -> 3(S),10(R)-OH-octadeca-6-trans-4,12-cis-trienoate [peroxisome] + CoA [peroxisome] + H+ [peroxisome]
   Genes: ACOT1

319. (No6) (HMR_1279No6)
   1.5964e-07 prot_Q3I5F7 [cytosol] + pmet_HMR_1279 [peroxisome] -> 3(S),10(R)-OH-octadeca-6-trans-4,12-cis-trienoate [peroxisome] + CoA [peroxisome] + H+ [peroxisome]
   Genes: ACOT6

320. (No2) (HMR_1271No2)
   8.0051e-05 prot_Q15067 [cytosol] + pmet_HMR_1271 [peroxisome] -> 5(S),12(R)-dihydroxy-eicosa-2,8-trans-6,14-cis-tetraenoyl-CoA [peroxisome] + H2O2 [peroxisome]
   Genes: ACOX1

321. (reversible) (No2) (HMR_1266_REVNo2)
   4.6296e-05 prot_Q96GR2 [cytosol] + pmet_HMR_1266_REV [peroxisome] -> 10,11-dihydro-LTB4-CoA [peroxisome] + AMP [peroxisome] + PPi [peroxisome]
   Genes: ACSBG1

322. (reversible) (No3) (HMR_1266_REVNo3)
   4.6296e-05 prot_O95573 [cytosol] + pmet_HMR_1266_REV [peroxisome] -> 10,11-dihydro-LTB4-CoA [peroxisome] + AMP [peroxisome] + PPi [peroxisome]
   Genes: ACSL3

323. (reversible) (No4) (HMR_1266_REVNo4)
   4.6296e-05 prot_Q5FVE4 [cytosol] + pmet_HMR_1266_REV [peroxisome] -> 10,11-dihydro-LTB4-CoA [peroxisome] + AMP [peroxisome] + PPi [peroxisome]
   Genes: ACSBG2

324. (reversible) (No5) (HMR_1266_REVNo5)
   4.6296e-05 prot_O14975 [cytosol] + pmet_HMR_1266_REV [peroxisome] -> 10,11-dihydro-LTB4-CoA [peroxisome] + AMP [peroxisome] + PPi [peroxisome]
   Genes: SLC27A2

325. (reversible) (No6) (HMR_1266_REVNo6)
   4.6296e-05 prot_P33121 [cytosol] + pmet_HMR_1266_REV [peroxisome] -> 10,11-dihydro-LTB4-CoA [peroxisome] + AMP [peroxisome] + PPi [peroxisome]
   Genes: ACSL1

326. (reversible) (No7) (HMR_1266_REVNo7)
   4.6296e-05 prot_Q9UKU0 [cytosol] + pmet_HMR_1266_REV [peroxisome] -> 10,11-dihydro-LTB4-CoA [peroxisome] + AMP [peroxisome] + PPi [peroxisome]
   Genes: ACSL6

327. (reversible) (No8) (HMR_1266_REVNo8)
   4.6296e-05 prot_Q9ULC5 [cytosol] + pmet_HMR_1266_REV [peroxisome] -> 10,11-dihydro-LTB4-CoA [peroxisome] + AMP [peroxisome] + PPi [peroxisome]
   Genes: ACSL5

328. (reversible) (No9) (HMR_1266_REVNo9)
   4.6296e-05 prot_A0A087WXM9 [cytosol] + pmet_HMR_1266_REV [peroxisome] -> 10,11-dihydro-LTB4-CoA [peroxisome] + AMP [peroxisome] + PPi [peroxisome]
   Genes: MEIKIN

329. (No2) (HMR_1233No2)
   1.5518e-06 prot_P16152 [cytosol] + pmet_HMR_1233 [peroxisome] -> 10,11-dihydro-LTB4 [peroxisome] + NADP+ [peroxisome]
   Genes: CBR1

330. (No3) (HMR_1233No3)
   1.5518e-06 prot_O75828 [cytosol] + pmet_HMR_1233 [peroxisome] -> 10,11-dihydro-LTB4 [peroxisome] + NADP+ [peroxisome]
   Genes: CBR3

331. (reversible) (arm) (arm_HMR_1282_REV)
   10,11-dihydro-12-oxo-LTB4 + H+ + NADPH -> pmet_HMR_1282_REV  (peroxisome)
   Genes: DHRS4 or CBR1 or CBR3

332. (reversible) (No1) (HMR_1282_REVNo1)
   1.5518e-06 prot_Q9BTZ2 [cytosol] + pmet_HMR_1282_REV [peroxisome] -> 10,11-dihydro-12-epi-LTB4 [peroxisome] + NADP+ [peroxisome]
   Genes: DHRS4

333. (arm) (arm_HMR_1282)
   10,11-dihydro-12-epi-LTB4 + NADP+ -> pmet_HMR_1282  (peroxisome)
   Genes: DHRS4 or CBR1 or CBR3

334. (No1) (HMR_1282No1)
   1.1292e-06 prot_Q9BTZ2 [cytosol] + pmet_HMR_1282 [peroxisome] -> 10,11-dihydro-12-oxo-LTB4 [peroxisome] + H+ [peroxisome] + NADPH [peroxisome]
   Genes: DHRS4

335. (No2) (HMR_1282No2)
   1.1292e-06 prot_P16152 [cytosol] + pmet_HMR_1282 [peroxisome] -> 10,11-dihydro-12-oxo-LTB4 [peroxisome] + H+ [peroxisome] + NADPH [peroxisome]
   Genes: CBR1

336. (No3) (HMR_1282No3)
   1.1292e-06 prot_O75828 [cytosol] + pmet_HMR_1282 [peroxisome] -> 10,11-dihydro-12-oxo-LTB4 [peroxisome] + H+ [peroxisome] + NADPH [peroxisome]
   Genes: CBR3

337. (reversible) (No2) (HMR_1282_REVNo2)
   1.5518e-06 prot_P16152 [cytosol] + pmet_HMR_1282_REV [peroxisome] -> 10,11-dihydro-12-epi-LTB4 [peroxisome] + NADP+ [peroxisome]
   Genes: CBR1

338. (reversible) (No3) (HMR_1282_REVNo3)
   1.5518e-06 prot_O75828 [cytosol] + pmet_HMR_1282_REV [peroxisome] -> 10,11-dihydro-12-epi-LTB4 [peroxisome] + NADP+ [peroxisome]
   Genes: CBR3

339. (No2) (HMR_1230No2)
   4.7893e-05 prot_Q53GQ0 [cytosol] + pmet_HMR_1230 [peroxisome] -> 10,11-dihydro-12-oxo-LTB4 [peroxisome] + NAD+ [peroxisome]
   Genes: HSD17B12

340. (No3) (HMR_1230No3)
   4.9603e-05 prot_Q5HYJ1 [cytosol] + pmet_HMR_1230 [peroxisome] -> 10,11-dihydro-12-oxo-LTB4 [peroxisome] + NAD+ [peroxisome]
   Genes: TECRL

341. (reversible) (No2) (HMR_1122_REVNo2)
   2.8935e-08 prot_Q9H4Y5 [cytosol] + pmet_HMR_1122_REV [peroxisome] -> 12-keto-LTB4 [peroxisome] + GSH [peroxisome]
   Genes: GSTO2

342. (reversible) (No3) (HMR_1122_REVNo3)
   2.8935e-08 prot_P09211 [cytosol] + pmet_HMR_1122_REV [peroxisome] -> 12-keto-LTB4 [peroxisome] + GSH [peroxisome]
   Genes: GSTP1

343. (reversible) (No4) (HMR_1122_REVNo4)
   2.8935e-08 prot_Q99735 [cytosol] + pmet_HMR_1122_REV [peroxisome] -> 12-keto-LTB4 [peroxisome] + GSH [peroxisome]
   Genes: MGST2

344. (reversible) (No5) (HMR_1122_REVNo5)
   2.8935e-08 prot_O43708 [cytosol] + pmet_HMR_1122_REV [peroxisome] -> 12-keto-LTB4 [peroxisome] + GSH [peroxisome]
   Genes: GSTZ1

345. (reversible) (No6) (HMR_1122_REVNo6)
   2.8935e-08 prot_P0CG30 [cytosol] + pmet_HMR_1122_REV [peroxisome] -> 12-keto-LTB4 [peroxisome] + GSH [peroxisome]
   Genes: GSTT2B

346. (reversible) (No7) (HMR_1122_REVNo7)
   2.8935e-08 prot_P09488 [cytosol] + pmet_HMR_1122_REV [peroxisome] -> 12-keto-LTB4 [peroxisome] + GSH [peroxisome]
   Genes: GSTM1

347. (reversible) (No8) (HMR_1122_REVNo8)
   2.8935e-08 prot_P46439 [cytosol] + pmet_HMR_1122_REV [peroxisome] -> 12-keto-LTB4 [peroxisome] + GSH [peroxisome]
   Genes: GSTM5

348. (reversible) (No9) (HMR_1122_REVNo9)
   2.8935e-08 prot_P21266 [cytosol] + pmet_HMR_1122_REV [peroxisome] -> 12-keto-LTB4 [peroxisome] + GSH [peroxisome]
   Genes: GSTM3

349. (reversible) (No10) (HMR_1122_REVNo10)
   2.8935e-08 prot_O14880 [cytosol] + pmet_HMR_1122_REV [peroxisome] -> 12-keto-LTB4 [peroxisome] + GSH [peroxisome]
   Genes: MGST3

350. (reversible) (No11) (HMR_1122_REVNo11)
   3.7037e-06 prot_O14684 [cytosol] + pmet_HMR_1122_REV [peroxisome] -> 12-keto-LTB4 [peroxisome] + GSH [peroxisome]
   Genes: PTGES

351. (reversible) (No12) (HMR_1122_REVNo12)
   2.8935e-08 prot_P78417 [cytosol] + pmet_HMR_1122_REV [peroxisome] -> 12-keto-LTB4 [peroxisome] + GSH [peroxisome]
   Genes: GSTO1

352. (reversible) (No13) (HMR_1122_REVNo13)
   2.8935e-08 prot_O60760 [cytosol] + pmet_HMR_1122_REV [peroxisome] -> 12-keto-LTB4 [peroxisome] + GSH [peroxisome]
   Genes: HPGDS

353. (reversible) (No14) (HMR_1122_REVNo14)
   2.8935e-08 prot_Q03013 [cytosol] + pmet_HMR_1122_REV [peroxisome] -> 12-keto-LTB4 [peroxisome] + GSH [peroxisome]
   Genes: GSTM4

354. (reversible) (No15) (HMR_1122_REVNo15)
   2.8935e-08 prot_O15217 [cytosol] + pmet_HMR_1122_REV [peroxisome] -> 12-keto-LTB4 [peroxisome] + GSH [peroxisome]
   Genes: GSTA4

355. (reversible) (No16) (HMR_1122_REVNo16)
   2.8935e-08 prot_Q16772 [cytosol] + pmet_HMR_1122_REV [peroxisome] -> 12-keto-LTB4 [peroxisome] + GSH [peroxisome]
   Genes: GSTA3

356. (reversible) (No17) (HMR_1122_REVNo17)
   2.8935e-08 prot_Q7RTV2 [cytosol] + pmet_HMR_1122_REV [peroxisome] -> 12-keto-LTB4 [peroxisome] + GSH [peroxisome]
   Genes: GSTA5

357. (reversible) (No18) (HMR_1122_REVNo18)
   2.8935e-08 prot_Q9Y2Q3 [cytosol] + pmet_HMR_1122_REV [peroxisome] -> 12-keto-LTB4 [peroxisome] + GSH [peroxisome]
   Genes: GSTK1

358. (reversible) (No19) (HMR_1122_REVNo19)
   2.8935e-08 prot_P28161 [cytosol] + pmet_HMR_1122_REV [peroxisome] -> 12-keto-LTB4 [peroxisome] + GSH [peroxisome]
   Genes: GSTM2

359. (reversible) (No20) (HMR_1122_REVNo20)
   2.8935e-08 prot_P08263 [cytosol] + pmet_HMR_1122_REV [peroxisome] -> 12-keto-LTB4 [peroxisome] + GSH [peroxisome]
   Genes: GSTA1

360. (reversible) (No21) (HMR_1122_REVNo21)
   2.8935e-08 prot_P09210 [cytosol] + pmet_HMR_1122_REV [peroxisome] -> 12-keto-LTB4 [peroxisome] + GSH [peroxisome]
   Genes: GSTA2

361. (reversible) (arm) (arm_HMR_1125_REV)
   12-oxo-c-LTB3 + H+ + NADPH -> pmet_HMR_1125_REV  (peroxisome)
   Genes: DHRS4 or CBR1 or CBR3

362. (reversible) (No1) (HMR_1125_REVNo1)
   1.5518e-06 prot_Q9BTZ2 [cytosol] + pmet_HMR_1125_REV [peroxisome] -> 10,11-dihydro-12R-hydroxy-LTC4 [peroxisome] + NADP+ [peroxisome]
   Genes: DHRS4

363. (arm) (arm_HMR_1125)
   10,11-dihydro-12R-hydroxy-LTC4 + NADP+ -> pmet_HMR_1125  (peroxisome)
   Genes: DHRS4 or CBR1 or CBR3

364. (No1) (HMR_1125No1)
   1.1292e-06 prot_Q9BTZ2 [cytosol] + pmet_HMR_1125 [peroxisome] -> 12-oxo-c-LTB3 [peroxisome] + H+ [peroxisome] + NADPH [peroxisome]
   Genes: DHRS4

365. (No2) (HMR_1125No2)
   1.1292e-06 prot_P16152 [cytosol] + pmet_HMR_1125 [peroxisome] -> 12-oxo-c-LTB3 [peroxisome] + H+ [peroxisome] + NADPH [peroxisome]
   Genes: CBR1

366. (No3) (HMR_1125No3)
   1.1292e-06 prot_O75828 [cytosol] + pmet_HMR_1125 [peroxisome] -> 12-oxo-c-LTB3 [peroxisome] + H+ [peroxisome] + NADPH [peroxisome]
   Genes: CBR3

367. (reversible) (No2) (HMR_1125_REVNo2)
   1.5518e-06 prot_P16152 [cytosol] + pmet_HMR_1125_REV [peroxisome] -> 10,11-dihydro-12R-hydroxy-LTC4 [peroxisome] + NADP+ [peroxisome]
   Genes: CBR1

368. (reversible) (No3) (HMR_1125_REVNo3)
   1.5518e-06 prot_O75828 [cytosol] + pmet_HMR_1125_REV [peroxisome] -> 10,11-dihydro-12R-hydroxy-LTC4 [peroxisome] + NADP+ [peroxisome]
   Genes: CBR3

369. (No2) (HMR_1122No2)
   2.0276e-07 prot_Q9H4Y5 [cytosol] + pmet_HMR_1122 [peroxisome] -> 12-oxo-c-LTB3 [peroxisome]
   Genes: GSTO2

370. (No3) (HMR_1122No3)
   2.0276e-07 prot_P09211 [cytosol] + pmet_HMR_1122 [peroxisome] -> 12-oxo-c-LTB3 [peroxisome]
   Genes: GSTP1

371. (No4) (HMR_1122No4)
   2.0276e-07 prot_Q99735 [cytosol] + pmet_HMR_1122 [peroxisome] -> 12-oxo-c-LTB3 [peroxisome]
   Genes: MGST2

372. (No5) (HMR_1122No5)
   2.0276e-07 prot_O43708 [cytosol] + pmet_HMR_1122 [peroxisome] -> 12-oxo-c-LTB3 [peroxisome]
   Genes: GSTZ1

373. (No6) (HMR_1122No6)
   2.0276e-07 prot_P0CG30 [cytosol] + pmet_HMR_1122 [peroxisome] -> 12-oxo-c-LTB3 [peroxisome]
   Genes: GSTT2B

374. (No7) (HMR_1122No7)
   2.0276e-07 prot_P09488 [cytosol] + pmet_HMR_1122 [peroxisome] -> 12-oxo-c-LTB3 [peroxisome]
   Genes: GSTM1

375. (No8) (HMR_1122No8)
   2.0276e-07 prot_P46439 [cytosol] + pmet_HMR_1122 [peroxisome] -> 12-oxo-c-LTB3 [peroxisome]
   Genes: GSTM5

376. (No9) (HMR_1122No9)
   2.0276e-07 prot_P21266 [cytosol] + pmet_HMR_1122 [peroxisome] -> 12-oxo-c-LTB3 [peroxisome]
   Genes: GSTM3

377. (No10) (HMR_1122No10)
   2.0276e-07 prot_O14880 [cytosol] + pmet_HMR_1122 [peroxisome] -> 12-oxo-c-LTB3 [peroxisome]
   Genes: MGST3

378. (No11) (HMR_1122No11)
   3.7037e-06 prot_O14684 [cytosol] + pmet_HMR_1122 [peroxisome] -> 12-oxo-c-LTB3 [peroxisome]
   Genes: PTGES

379. (No12) (HMR_1122No12)
   2.0276e-07 prot_P78417 [cytosol] + pmet_HMR_1122 [peroxisome] -> 12-oxo-c-LTB3 [peroxisome]
   Genes: GSTO1

380. (No13) (HMR_1122No13)
   2.0276e-07 prot_O60760 [cytosol] + pmet_HMR_1122 [peroxisome] -> 12-oxo-c-LTB3 [peroxisome]
   Genes: HPGDS